A KEGG organism pathway
Organism: Pyrobaculum calidifontis (Prokaryotes > Archaea > Thermoproteota > Pyrobaculum)
The steps and any description are KEGG's general ones. This genome's genes are matched to them by orthology.

Reactions
- 7-Methyl-3-oxo-6-octenoyl-CoA => 5-Methylhex-4-enoyl-CoA. 7-Methyl-3-oxo-6-octenoyl-CoA + CoA <=> 5-Methylhex-4-enoyl-CoA + Acetyl-CoA (R08091, EC 2.3.1.16). Catalysed by acetyl-CoA acyltransferase: Pcal_0649.
- 5-Methyl-3-oxo-4-hexenoyl-CoA => 3-Methylcrotonyl-CoA. 5-Methyl-3-oxo-4-hexenoyl-CoA + CoA <=> 3-Methylcrotonyl-CoA + Acetyl-CoA (R08095, EC 2.3.1.16). Catalysed by acetyl-CoA acyltransferase: Pcal_0649.

Name of this pathway: Pinene, camphor and geraniol degradation - Pyrobaculum calidifontis
KEGG pathway pcl00907
Class: Metabolism > Metabolism of terpenoids and polyketides
